Cellular respiration > tricarboxylic acid cycle
Aegilops tauschii, MapMan bin assignment (PLAZA 5.0)

Identifier: 2.3
Parent bin: Cellular respiration
Child terms with annotated genes: Cellular respiration > tricarboxylic acid cycle > citrate synthase (1); Cellular respiration > tricarboxylic acid cycle > aconitase (4); Cellular respiration > tricarboxylic acid cycle > isocitrate dehydrogenase heterodimer (4); Cellular respiration > tricarboxylic acid cycle > 2-oxoglutarate dehydrogenase complex (6); Cellular respiration > tricarboxylic acid cycle > succinyl-CoA ligase heterodimer (2); Cellular respiration > tricarboxylic acid cycle > succinate dehydrogenase complex (17); Cellular respiration > tricarboxylic acid cycle > fumarase (1); Cellular respiration > tricarboxylic acid cycle > mitochondrial NAD-dependent malate dehydrogenase (1); Cellular respiration > tricarboxylic acid cycle > mitochondrial NAD-dependent malic enzyme (1)

Cellular respiration > tricarboxylic acid cycle > citrate synthase (1):
AET6Gv20422500

Cellular respiration > tricarboxylic acid cycle > aconitase (4):
- AET3Gv20416800
- AET6Gv20969300
- AET4Gv20784000
- AET7Gv20554500

Cellular respiration > tricarboxylic acid cycle > isocitrate dehydrogenase heterodimer (4):
AET2Gv21232200, AET6Gv20557600, AET2Gv20761300, AET6Gv20539100

Cellular respiration > tricarboxylic acid cycle > 2-oxoglutarate dehydrogenase complex (6):
AET1Gv20166100, AET1Gv20268300, AET2Gv20065800, AET2Gv20147000, AET2Gv20643700, AET4Gv20146800

Cellular respiration > tricarboxylic acid cycle > succinyl-CoA ligase heterodimer (2):
AET2Gv20404500, AET6Gv20598400

Cellular respiration > tricarboxylic acid cycle > succinate dehydrogenase complex (17):
AET1Gv20577200, AET2Gv20470200, AET2Gv20575200, AET2Gv20676100, AET2Gv21276100, AET3Gv21025000, AET5Gv20074700, AET5Gv20479500, AET5Gv20490600, AET5Gv20741400, AET5Gv20944100, AET5Gv21030300, AET7Gv20112900, AET7Gv20167300, AET7Gv20289600, AET7Gv20782300, AET7Gv21342700

Cellular respiration > tricarboxylic acid cycle > fumarase (1):
AET4Gv20446200

Cellular respiration > tricarboxylic acid cycle > mitochondrial NAD-dependent malate dehydrogenase (1):
AET1Gv20982300

Cellular respiration > tricarboxylic acid cycle > mitochondrial NAD-dependent malic enzyme (1):
- AET2Gv20530000
